Organism: Homo sapiens
Category: Drug Action

## Description
Isoconazole is an imidazole antifungal used for superficial skin and vaginal infections. Isoconazole, like other imidazole antifungals, inhibits lanosterol 14-alpha demethylase in the endoplasmic reticulum of fungal cells. Lanosterol 14-alpha demethylase is the enzyme that catalyzes the synthesis of 4,4'-dimethyl cholesta-8,14,24-triene-3-beta-ol from lanosterol. With this enzyme inhibited ergosterol synthesis cannot occur which causes a significant low concentration of ergosterol in the fungal cell. Ergosterol is essential in maintaining membrane integrity in fungi. Without ergosterol, the fungus cell cannot synthesize membranes thereby increasing fluidity and preventing growth of new cells. This leads to cell lysis which causes it to collapse and die.

## Reactions among these elements
1. Lanosterol + 3 Oxygen + 3 NADPH => 4,4-Dimethylcholesta-8,14,24-trienol + Formic acid + 3 NADP + 4 Water; catalysed by Lanosterol 14-alpha demethylase (CYP51A1)

## Proteins
Lanosterol 14-alpha demethylase (CYP51A1, Q16850)

## Compounds and other labels in the diagram
4,4-Dimethylcholesta-8,14,24-trienol; Ergosterol; Formic acid; Hydrogen Ion; Lanosterol; NADP; NADPH; Oxygen; Water

## References
PMID 29126136

Pathway: Isoconazole Action Pathway (SMP0125819, PW127387)